A KEGG organism pathway
Organism: Candidatus Paracaedimonas acanthamoebae (Prokaryotes > Bacteria > Alphaproteobacteria > Paracaedimonas)
Derived from the reference map by orthology, which does not show that the pathway is active here.

## Genes
- IM40_07050: DNA mismatch repair protein MutS [K03555]
- IM40_00925: DNA mismatch repair protein MutL [K03572]
- IM40_03525: hypothetical protein [K03657; EC 5.6.2.4]
- IM40_06915: hypothetical protein [K03602; EC 3.1.11.6]
- IM40_02945: single-stranded DNA-binding protein [K03111]
- IM40_03635: DNA polymerase III subunit alpha [K02337; EC 2.7.7.7]
- IM40_00010: DNA polymerase III subunit beta [K02338; EC 2.7.7.7]
- IM40_05240: hypothetical protein [K02341; EC 2.7.7.7]
- IM40_09055: DNA polymerase III subunit epsilon [K02342; EC 2.7.7.7]
- IM40_01250: hypothetical protein [K02339; EC 2.7.7.7]
- IM40_03670: NAD-dependent DNA ligase LigA [K01972; EC 6.5.1.2]

The pathway described above: Mismatch repair - Candidatus Paracaedimonas acanthamoebae
KEGG pathway caq03430
Class: Genetic Information Processing > Replication and repair
